Organism: Klebsormidium nitens. Proteins placed by automatic annotation (unreviewed entries).

Sub-pathway: N-acetyl-alpha-D-glucosamine 1-phosphate from alpha-D-glucosamine 6-phosphate (route I)
Step 1 of 2: glucosamine-phosphate N-acetyltransferase (EC 2.3.1.4). Genes: KFL_003570070 (A0A1Y1IH87)
  D-glucosamine 6-phosphate + acetyl-CoA = N-acetyl-D-glucosamine 6-phosphate + CoA + H(+) [RHEA:10292]
Step 2 of 2: phosphoacetylglucosamine mutase (EC 5.4.2.3). Genes: KFL_006820060 (A0A1Y1IRL6)
  N-acetyl-alpha-D-glucosamine 1-phosphate = N-acetyl-D-glucosamine 6-phosphate [RHEA:23804]

Not placed at a step:
Other members. Genes: KFL_000280340 (A0A1Y1HQ51), KFL_000630220 (A0A1Y1HUG8), KFL_003000020 (A0A1Y1IES0)

Pathway: UDP-N-acetyl-alpha-D-glucosamine biosynthesis (nucleotide-sugar biosynthesis) in Klebsormidium nitens.
